Fatty acid synthesis in Brevibacterium linens BL2 (part 1 of 2)
Subsystem of AGORA2 Brevibacterium linens BL2, a genome-scale metabolic model of Brevibacterium linens BL2, version 2.01. It holds 128 reactions and 60 genes.

1. 3-oxoacyl-[acyl-carrier-protein] synthase (n-C12:1), EC 2.3.1.41
   cis-dec-3-enoyl-[acyl-carrier protein] (n-C10:1) + proton + Malonyl-[acyl-carrier protein] => 3-oxo-cis-dodec-5-enoyl-[acyl-carrier protein] + acyl carrier protein + Carbon dioxide  (cytosol)

2. 3-oxoacyl-[acyl-carrier-protein] synthase (n-C14:1), EC 2.3.1.41
   cis-dodec-5-enoyl-[acyl-carrier protein] (n-C12:1) + proton + Malonyl-[acyl-carrier protein] => 3-oxo-cis-myristol-7-eoyl-[acyl-carrier protein] + acyl carrier protein + Carbon dioxide  (cytosol)

3. 3-oxoacyl-[acyl-carrier-protein] synthase (n-C16:1), EC 2.3.1.41
   proton + Malonyl-[acyl-carrier protein] + cis-tetradec-7-enoyl-[acyl-carrier protein] (n-C14:1) => 3-oxo-cis-palm-9-eoyl-[acyl-carrier protein] + acyl carrier protein + Carbon dioxide  (cytosol)

4. 3-oxoacyl-[acyl-carrier-protein] synthase (n-C18:1), EC 2.3.1.41
   proton + cis-hexadec-9-enoyl-[acyl-carrier protein] (n-C16:1) + Malonyl-[acyl-carrier protein] => 3-oxo-cis-vacc-11-enoyl-[acyl-carrier protein] + acyl carrier protein + Carbon dioxide  (cytosol)

5. 2-methylpropionyl-ACPmalonyl-[acyl-carrier-protein] C-acyltransferase (decarboxylating), EC 2.3.1.41
   2-methylpropionyl-ACP,isobutyryl-ACP + proton + Malonyl-[acyl-carrier protein] => 4-methyl-3-oxo-pentanoyl-ACP + acyl carrier protein + Carbon dioxide  (cytosol)
   Genes: g.878.peg.674 and (g.878.peg.870 or g.878.peg.2033)

6. 4-methyl-3-oxo-pentanoyl-ACPNADP+ oxidoreductase, EC 1.1.1.100
   4-methyl-3-oxo-pentanoyl-ACP + proton + Nicotinamide adenine dinucleotide phosphate - reduced <=> 4-methyl-3-hydroxy-pentanoyl-ACP + Nicotinamide adenine dinucleotide phosphate  (cytosol)
   Genes: g.878.peg.110 or g.878.peg.3345 or g.878.peg.1763 or g.878.peg.2543 or g.878.peg.3672 or g.878.peg.3654 or g.878.peg.3385 or g.878.peg.1948 or g.878.peg.33 or g.878.peg.2927 or g.878.peg.2462 or g.878.peg.1613 or g.878.peg.2276 or g.878.peg.3558 or g.878.peg.3945 or g.878.peg.602 or g.878.peg.212 or g.878.peg.1944 or g.878.peg.421

7. 3-methylbutanoyl-ACPmalonyl-[acyl-carrier-protein] C-acyltransferase (decarboxylating), EC 2.3.1.41
   3-methylbutanoyl-ACP,isovaleryl-ACP + proton + Malonyl-[acyl-carrier protein] => 5-methyl-3-oxo-hexanoyl-ACP + acyl carrier protein + Carbon dioxide  (cytosol)
   Genes: (g.878.peg.870 or g.878.peg.2033) and g.878.peg.674

8. 5-methyl-3-oxo-hexanoyl-ACPNADP+ oxidoreductase, EC 1.1.1.100
   5-methyl-3-oxo-hexanoyl-ACP + proton + Nicotinamide adenine dinucleotide phosphate - reduced <=> 5-methyl-3-hydroxy-hexanoyl-ACP + Nicotinamide adenine dinucleotide phosphate  (cytosol)
   Genes: g.878.peg.1944 or g.878.peg.421 or g.878.peg.212 or g.878.peg.602 or g.878.peg.2276 or g.878.peg.2462 or g.878.peg.3558 or g.878.peg.1613 or g.878.peg.2927 or g.878.peg.3945 or g.878.peg.33 or g.878.peg.1948 or g.878.peg.3385 or g.878.peg.3654 or g.878.peg.3672 or g.878.peg.2543 or g.878.peg.1763 or g.878.peg.3345 or g.878.peg.110

9. 5-methyl-3-hydroxy-hexanoyl-ACP hydro-lyase, EC 4.2.1.59
   5-methyl-3-hydroxy-hexanoyl-ACP => 5-methyl-trans-hex-2-enoyl-ACP + Water  (cytosol)

10. 5-methyl-trans-hex-2-enoyl-ACPNAD+ oxidoreductase (A-specific), EC 1.3.1.9
   5-methyl-trans-hex-2-enoyl-ACP + proton + Nicotinamide adenine dinucleotide - reduced => 5-methyl-hexanoyl-ACP + Nicotinamide adenine dinucleotide  (cytosol)
   Genes: g.878.peg.3674

11. 5-methyl-hexanoyl-ACPmalonyl-[acyl-carrier-protein] C-acyltransferase (decarboxylating), EC 2.3.1.41
   5-methyl-hexanoyl-ACP + proton + Malonyl-[acyl-carrier protein] => 7-methyl-3-oxo-octanoyl-ACP + acyl carrier protein + Carbon dioxide  (cytosol)
   Genes: g.878.peg.674 and (g.878.peg.2033 or g.878.peg.870)

12. 7-methyl-3-oxo-octanoyl-ACPNADP+ oxidoreductase, EC 1.1.1.100
   7-methyl-3-oxo-octanoyl-ACP + proton + Nicotinamide adenine dinucleotide phosphate - reduced <=> 7-methyl-3-hydroxy-octanoyl-ACP + Nicotinamide adenine dinucleotide phosphate  (cytosol)
   Genes: g.878.peg.1948 or g.878.peg.2276 or g.878.peg.2462 or g.878.peg.3558 or g.878.peg.2927 or g.878.peg.1613 or g.878.peg.3945 or g.878.peg.33 or g.878.peg.212 or g.878.peg.602 or g.878.peg.1944 or g.878.peg.421 or g.878.peg.1763 or g.878.peg.3345 or g.878.peg.110 or g.878.peg.3672 or g.878.peg.2543 or g.878.peg.3654 or g.878.peg.3385

13. 7-methyl-3-hydroxy-octanoyl-ACP hydro-lyase, EC 4.2.1.59
   7-methyl-3-hydroxy-octanoyl-ACP => 7-methyl-trans-oct-2-enoyl-ACP + Water  (cytosol)

14. 7-methyl-trans-oct-2-enoyl-ACPNAD+ oxidoreductase (A-specific), EC 1.3.1.9
   7-methyl-trans-oct-2-enoyl-ACP + proton + Nicotinamide adenine dinucleotide - reduced => 7-methyl-octanoyl-ACP + Nicotinamide adenine dinucleotide  (cytosol)
   Genes: g.878.peg.3674

15. 7-methyl-octanoyl-ACPmalonyl-[acyl-carrier-protein] C-acyltransferase (decarboxylating), EC 2.3.1.41
   7-methyl-octanoyl-ACP + proton + Malonyl-[acyl-carrier protein] => 9-methyl-3-oxo-decanoyl-ACP + acyl carrier protein + Carbon dioxide  (cytosol)
   Genes: (g.878.peg.2033 or g.878.peg.870) and g.878.peg.674

16. 9-methyl-3-oxo-decanoyl-ACPNADP+ oxidoreductase, EC 1.1.1.100
   9-methyl-3-oxo-decanoyl-ACP + proton + Nicotinamide adenine dinucleotide phosphate - reduced <=> 9-methyl-3-hydroxy-decanoyl-ACP + Nicotinamide adenine dinucleotide phosphate  (cytosol)
   Genes: g.878.peg.1944 or g.878.peg.421 or g.878.peg.212 or g.878.peg.602 or g.878.peg.1613 or g.878.peg.2927 or g.878.peg.2462 or g.878.peg.2276 or g.878.peg.3945 or g.878.peg.3558 or g.878.peg.33 or g.878.peg.1948 or g.878.peg.3385 or g.878.peg.3654 or g.878.peg.3672 or g.878.peg.2543 or g.878.peg.1763 or g.878.peg.3345 or g.878.peg.110

17. 9-methyl-3-hydroxy-decanoyl-ACP hydro-lyase, EC 4.2.1.59
   9-methyl-3-hydroxy-decanoyl-ACP => 9-methyl-trans-dec-2-enoyl-ACP + Water  (cytosol)

18. 9-methyl-trans-dec-2-enoyl-ACPNAD+ oxidoreductase (A-specific), EC 1.3.1.9
   9-methyl-trans-dec-2-enoyl-ACP + proton + Nicotinamide adenine dinucleotide - reduced => 9-methyl-decanoyl-ACP + Nicotinamide adenine dinucleotide  (cytosol)
   Genes: g.878.peg.3674

19. 9-methyl-decanoyl-ACPmalonyl-[acyl-carrier-protein] C-acyltransferase (decarboxylating), EC 2.3.1.41
   9-methyl-decanoyl-ACP + proton + Malonyl-[acyl-carrier protein] => 11-methyl-3-oxo-dodecanoyl-ACP + acyl carrier protein + Carbon dioxide  (cytosol)
   Genes: g.878.peg.674 and (g.878.peg.2033 or g.878.peg.870)

20. 11-methyl-3-oxo-dodecanoyl-ACPNADP+ oxidoreductase, EC 1.1.1.100
   11-methyl-3-oxo-dodecanoyl-ACP + proton + Nicotinamide adenine dinucleotide phosphate - reduced <=> 11-methyl-3-hydroxy-dodecanoyl-ACP + Nicotinamide adenine dinucleotide phosphate  (cytosol)
   Genes: g.878.peg.33 or g.878.peg.2927 or g.878.peg.2462 or g.878.peg.2276 or g.878.peg.1613 or g.878.peg.3945 or g.878.peg.3558 or g.878.peg.1948 or g.878.peg.1944 or g.878.peg.421 or g.878.peg.602 or g.878.peg.212 or g.878.peg.2543 or g.878.peg.3672 or g.878.peg.1763 or g.878.peg.3345 or g.878.peg.110 or g.878.peg.3385 or g.878.peg.3654

21. 11-methyl-3-hydroxy-dodecanoyl-ACP hydro-lyase, EC 4.2.1.59
   11-methyl-3-hydroxy-dodecanoyl-ACP => 11-methyl-trans-dodec-2-enoyl-ACP + Water  (cytosol)

22. 11-methyl-trans-dodec-2-enoyl-ACPNAD+ oxidoreductase (A-specific), EC 1.3.1.9
   11-methyl-trans-dodec-2-enoyl-ACP + proton + Nicotinamide adenine dinucleotide - reduced => 11-methyl-dodecanoyl-ACP + Nicotinamide adenine dinucleotide  (cytosol)
   Genes: g.878.peg.3674

23. 11-methyl-dodecanoyl-ACPmalonyl-[acyl-carrier-protein] C-acyltransferase (decarboxylating), EC 2.3.1.41
   11-methyl-dodecanoyl-ACP + proton + Malonyl-[acyl-carrier protein] => 13-methyl-3-oxo-tetra-decanoyl-ACP + acyl carrier protein + Carbon dioxide  (cytosol)
   Genes: (g.878.peg.870 or g.878.peg.2033) and g.878.peg.674

24. 13-methyl-3-oxo-tetra-decanoyl-ACPNADP+ oxidoreductase, EC 1.1.1.100
   13-methyl-3-oxo-tetra-decanoyl-ACP + proton + Nicotinamide adenine dinucleotide phosphate - reduced <=> 13-methyl-3-hydroxy-tetra-decanoyl-ACP + Nicotinamide adenine dinucleotide phosphate  (cytosol)
   Genes: g.878.peg.602 or g.878.peg.212 or g.878.peg.421 or g.878.peg.1944 or g.878.peg.1948 or g.878.peg.33 or g.878.peg.2462 or g.878.peg.2927 or g.878.peg.2276 or g.878.peg.1613 or g.878.peg.3945 or g.878.peg.3558 or g.878.peg.3654 or g.878.peg.3385 or g.878.peg.3345 or g.878.peg.1763 or g.878.peg.110 or g.878.peg.2543 or g.878.peg.3672

25. 13-methyl-3-hydroxy-tetra-decanoyl-ACP hydro-lyase, EC 4.2.1.59
   13-methyl-3-hydroxy-tetra-decanoyl-ACP => 13-methyl-trans-tetra-dec-2-enoyl-ACP + Water  (cytosol)

26. 13-methyl-trans-tetra-dec-2-enoyl-ACPNAD+ oxidoreductase (A-specific), EC 1.3.1.9
   13-methyl-trans-tetra-dec-2-enoyl-ACP + proton + Nicotinamide adenine dinucleotide - reduced => 13-methyl-tetra-decanoyl-ACP + Nicotinamide adenine dinucleotide  (cytosol)
   Genes: g.878.peg.3674

27. 13-methyl-tetra-decanoyl-ACPmalonyl-[acyl-carrier-protein] C-acyltransferase (decarboxylating), EC 2.3.1.41
   13-methyl-tetra-decanoyl-ACP + proton + Malonyl-[acyl-carrier protein] => 15-methyl-3-oxo-hexa-decanoyl-ACP + acyl carrier protein + Carbon dioxide  (cytosol)
   Genes: (g.878.peg.2033 or g.878.peg.870) and g.878.peg.674

28. 15-methyl-3-oxo-hexa-decanoyl-ACPNADP+ oxidoreductase, EC 1.1.1.100
   15-methyl-3-oxo-hexa-decanoyl-ACP + proton + Nicotinamide adenine dinucleotide phosphate - reduced <=> 15-methyl-3-hydroxy-hexa-decanoyl-ACP + Nicotinamide adenine dinucleotide phosphate  (cytosol)
   Genes: g.878.peg.421 or g.878.peg.1944 or g.878.peg.212 or g.878.peg.602 or g.878.peg.1613 or g.878.peg.2276 or g.878.peg.2462 or g.878.peg.2927 or g.878.peg.3945 or g.878.peg.3558 or g.878.peg.33 or g.878.peg.1948 or g.878.peg.3385 or g.878.peg.3654 or g.878.peg.3672 or g.878.peg.2543 or g.878.peg.1763 or g.878.peg.3345 or g.878.peg.110

29. 15-methyl-3-hydroxy-hexa-decanoyl-ACP hydro-lyase, EC 4.2.1.59
   15-methyl-3-hydroxy-hexa-decanoyl-ACP => 15-methyl-trans-hexa-dec-2-enoyl-ACP + Water  (cytosol)

30. 15-methyl-trans-hexa-dec-2-enoyl-ACPNAD+ oxidoreductase (A-specific), EC 1.3.1.9
   15-methyl-trans-hexa-dec-2-enoyl-ACP + proton + Nicotinamide adenine dinucleotide - reduced => 15-methyl-hexa-decanoyl-ACP + Nicotinamide adenine dinucleotide  (cytosol)
   Genes: g.878.peg.3674

31. 4-methyl-3-oxo-hexanoyl-ACPmalonyl-[acyl-carrier-protein] C-acyltransferase (decarboxylating), EC 2.3.1.41
   2-methylbutanoyl-ACP,2-methylbutyryl-ACP + proton + Malonyl-[acyl-carrier protein] => 4-methyl-3-oxo-hexanoyl-ACP + acyl carrier protein + Carbon dioxide  (cytosol)
   Genes: g.878.peg.674 and (g.878.peg.870 or g.878.peg.2033)

32. 4-methyl-3-oxo-hexanoyl-ACPNADP+ oxidoreductase, EC 1.1.1.100
   4-methyl-3-oxo-hexanoyl-ACP + proton + Nicotinamide adenine dinucleotide phosphate - reduced <=> 4-methyl-3-hydroxy-hexanoyl-ACP + Nicotinamide adenine dinucleotide phosphate  (cytosol)
   Genes: g.878.peg.3385 or g.878.peg.3654 or g.878.peg.2543 or g.878.peg.3672 or g.878.peg.110 or g.878.peg.3345 or g.878.peg.1763 or g.878.peg.421 or g.878.peg.1944 or g.878.peg.602 or g.878.peg.212 or g.878.peg.33 or g.878.peg.2462 or g.878.peg.2927 or g.878.peg.2276 or g.878.peg.1613 or g.878.peg.3558 or g.878.peg.3945 or g.878.peg.1948

33. 4-methyl-3-hydroxy-hexanoyl-ACP hydro-lyase, EC 4.2.1.59
   4-methyl-3-hydroxy-hexanoyl-ACP => 4-methyl-trans-hex-2-enoyl-ACP + Water  (cytosol)

34. 4-methyl-trans-hex-2-enoyl-ACPNAD+ oxidoreductase (A-specific), EC 1.3.1.9
   4-methyl-trans-hex-2-enoyl-ACP + proton + Nicotinamide adenine dinucleotide - reduced => 4-methyl-hexanoyl-ACP + Nicotinamide adenine dinucleotide  (cytosol)
   Genes: g.878.peg.3674

35. 4-methyl-hexanoyl-ACPmalonyl-[acyl-carrier-protein] C-acyltransferase (decarboxylating), EC 2.3.1.41
   4-methyl-hexanoyl-ACP + proton + Malonyl-[acyl-carrier protein] => 6-methyl-3-oxo-octanoyl-ACP + acyl carrier protein + Carbon dioxide  (cytosol)
   Genes: (g.878.peg.2033 or g.878.peg.870) and g.878.peg.674

36. 6-methyl-3-oxo-octanoyl-ACPNADP+ oxidoreductase, EC 1.1.1.100
   6-methyl-3-oxo-octanoyl-ACP + proton + Nicotinamide adenine dinucleotide phosphate - reduced <=> 6-methyl-3-hydroxy-octanoyl-ACP + Nicotinamide adenine dinucleotide phosphate  (cytosol)
   Genes: g.878.peg.2543 or g.878.peg.3672 or g.878.peg.110 or g.878.peg.1763 or g.878.peg.3345 or g.878.peg.3385 or g.878.peg.3654 or g.878.peg.33 or g.878.peg.2462 or g.878.peg.3945 or g.878.peg.2927 or g.878.peg.1613 or g.878.peg.2276 or g.878.peg.3558 or g.878.peg.1948 or g.878.peg.421 or g.878.peg.1944 or g.878.peg.602 or g.878.peg.212

37. 6-methyl-3-hydroxy-octanoyl-ACP hydro-lyase, EC 4.2.1.59
   6-methyl-3-hydroxy-octanoyl-ACP => 6-methyl-trans-oct-2-enoyl-ACP + Water  (cytosol)

38. 6-methyl-trans-oct-2-enoyl-ACPNAD+ oxidoreductase (A-specific), EC 1.3.1.9
   6-methyl-trans-oct-2-enoyl-ACP + proton + Nicotinamide adenine dinucleotide - reduced => 6-methyl-octanoyl-ACP + Nicotinamide adenine dinucleotide  (cytosol)
   Genes: g.878.peg.3674

39. 6-methyl-octanoyl-ACPmalonyl-[acyl-carrier-protein] C-acyltransferase (decarboxylating), EC 2.3.1.41
   6-methyl-octanoyl-ACP + proton + Malonyl-[acyl-carrier protein] => 8-methyl-3-oxo-decanoyl-ACP + acyl carrier protein + Carbon dioxide  (cytosol)
   Genes: g.878.peg.674 and (g.878.peg.2033 or g.878.peg.870)

40. 8-methyl-3-oxo-decanoyl-ACPNADP+ oxidoreductase, EC 1.1.1.100
   8-methyl-3-oxo-decanoyl-ACP + proton + Nicotinamide adenine dinucleotide phosphate - reduced <=> 8-methyl-3-hydroxy-decanoyl-ACP + Nicotinamide adenine dinucleotide phosphate  (cytosol)
   Genes: g.878.peg.3654 or g.878.peg.3385 or g.878.peg.3345 or g.878.peg.1763 or g.878.peg.110 or g.878.peg.2543 or g.878.peg.3672 or g.878.peg.602 or g.878.peg.212 or g.878.peg.1944 or g.878.peg.421 or g.878.peg.1948 or g.878.peg.33 or g.878.peg.2276 or g.878.peg.1613 or g.878.peg.2462 or g.878.peg.2927 or g.878.peg.3558 or g.878.peg.3945

41. 8-methyl-3-hydroxy-decanoyl-ACP hydro-lyase, EC 4.2.1.59
   8-methyl-3-hydroxy-decanoyl-ACP => 8-methyl-trans-dec-2-enoyl-ACP + Water  (cytosol)

42. 8-methyl-trans-dec-2-enoyl-ACPNAD+ oxidoreductase (A-specific), EC 1.3.1.9
   8-methyl-trans-dec-2-enoyl-ACP + proton + Nicotinamide adenine dinucleotide - reduced => 8-methyl-decanoyl-ACP + Nicotinamide adenine dinucleotide  (cytosol)
   Genes: g.878.peg.3674

43. 8-methyl-decanoyl-ACPmalonyl-[acyl-carrier-protein] C-acyltransferase (decarboxylating), EC 2.3.1.41
   8-methyl-decanoyl-ACP + proton + Malonyl-[acyl-carrier protein] => 10-methyl-3-oxo-dodecanoyl-ACP + acyl carrier protein + Carbon dioxide  (cytosol)
   Genes: (g.878.peg.2033 or g.878.peg.870) and g.878.peg.674

44. 10-methyl-3-oxo-dodecanoyl-ACPNADP+ oxidoreductase, EC 1.1.1.100
   10-methyl-3-oxo-dodecanoyl-ACP + proton + Nicotinamide adenine dinucleotide phosphate - reduced <=> 10-methyl-3-hydroxy-dodecanoyl-ACP + Nicotinamide adenine dinucleotide phosphate  (cytosol)
   Genes: g.878.peg.602 or g.878.peg.212 or g.878.peg.1944 or g.878.peg.421 or g.878.peg.1948 or g.878.peg.33 or g.878.peg.2927 or g.878.peg.2276 or g.878.peg.3945 or g.878.peg.2462 or g.878.peg.3558 or g.878.peg.1613 or g.878.peg.3654 or g.878.peg.3385 or g.878.peg.3345 or g.878.peg.1763 or g.878.peg.110 or g.878.peg.2543 or g.878.peg.3672

45. 10-methyl-3-hydroxy-dodecanoyl-ACP hydro-lyase, EC 4.2.1.59
   10-methyl-3-hydroxy-dodecanoyl-ACP => 10-methyl-trans-dodec-2-enoyl-ACP + Water  (cytosol)

46. 10-methyl-trans-dodec-2-enoyl-ACPNAD+ oxidoreductase (A-specific), EC 1.3.1.9
   10-methyl-trans-dodec-2-enoyl-ACP + proton + Nicotinamide adenine dinucleotide - reduced => 10-methyl-dodecanoyl-ACP + Nicotinamide adenine dinucleotide  (cytosol)
   Genes: g.878.peg.3674

47. 10-methyl-dodecanoyl-ACPmalonyl-[acyl-carrier-protein] C-acyltransferase (decarboxylating), EC 2.3.1.41
   10-methyl-dodecanoyl-ACP + proton + Malonyl-[acyl-carrier protein] => 12-methyl-3-oxo-tetra-decanoyl-ACP + acyl carrier protein + Carbon dioxide  (cytosol)
   Genes: (g.878.peg.2033 or g.878.peg.870) and g.878.peg.674

48. 12-methyl-3-oxo-tetra-decanoyl-ACPNADP+ oxidoreductase, EC 1.1.1.100
   12-methyl-3-oxo-tetra-decanoyl-ACP + proton + Nicotinamide adenine dinucleotide phosphate - reduced <=> 12-methyl-3-hydroxy-tetra-decanoyl-ACP + Nicotinamide adenine dinucleotide phosphate  (cytosol)
   Genes: g.878.peg.3385 or g.878.peg.3654 or g.878.peg.3672 or g.878.peg.2543 or g.878.peg.1763 or g.878.peg.3345 or g.878.peg.110 or g.878.peg.421 or g.878.peg.1944 or g.878.peg.212 or g.878.peg.602 or g.878.peg.2462 or g.878.peg.2276 or g.878.peg.1613 or g.878.peg.2927 or g.878.peg.3558 or g.878.peg.3945 or g.878.peg.33 or g.878.peg.1948

49. 12-methyl-3-hydroxy-tetra-decanoyl-ACP hydro-lyase, EC 4.2.1.59
   12-methyl-3-hydroxy-tetra-decanoyl-ACP => 12-methyl-trans-tetra-dec-2-enoyl-ACP + Water  (cytosol)

50. 12-methyl-trans-tetra-dec-2-enoyl-ACPNAD+ oxidoreductase (A-specific), EC 1.3.1.9
   12-methyl-trans-tetra-dec-2-enoyl-ACP + proton + Nicotinamide adenine dinucleotide - reduced => 12-methyl-tetra-decanoyl-ACP + Nicotinamide adenine dinucleotide  (cytosol)
   Genes: g.878.peg.3674

51. 12-methyl-tetra-decanoyl-ACPmalonyl-[acyl-carrier-protein] C-acyltransferase (decarboxylating), EC 2.3.1.41
   12-methyl-tetra-decanoyl-ACP + proton + Malonyl-[acyl-carrier protein] => 14-methyl-3-oxo-hexa-decanoyl-ACP + acyl carrier protein + Carbon dioxide  (cytosol)
   Genes: g.878.peg.674 and (g.878.peg.2033 or g.878.peg.870)

52. 14-methyl-3-oxo-hexa-decanoyl-ACPNADP+ oxidoreductase, EC 1.1.1.100
   14-methyl-3-oxo-hexa-decanoyl-ACP + proton + Nicotinamide adenine dinucleotide phosphate - reduced <=> 14-methyl-3-hydroxy-hexa-decanoyl-ACP + Nicotinamide adenine dinucleotide phosphate  (cytosol)
   Genes: g.878.peg.1944 or g.878.peg.421 or g.878.peg.602 or g.878.peg.212 or g.878.peg.33 or g.878.peg.3558 or g.878.peg.2462 or g.878.peg.2276 or g.878.peg.2927 or g.878.peg.1613 or g.878.peg.3945 or g.878.peg.1948 or g.878.peg.3385 or g.878.peg.3654 or g.878.peg.2543 or g.878.peg.3672 or g.878.peg.3345 or g.878.peg.1763 or g.878.peg.110

53. 14-methyl-3-hydroxy-hexa-decanoyl-ACP hydro-lyase, EC 4.2.1.59
   14-methyl-3-hydroxy-hexa-decanoyl-ACP => 14-methyl-trans-hexa-dec-2-enoyl-ACP + Water  (cytosol)

54. 14-methyl-trans-hexa-dec-2-enoyl-ACPNAD+ oxidoreductase (A-specific), EC 1.3.1.9
   14-methyl-trans-hexa-dec-2-enoyl-ACP + proton + Nicotinamide adenine dinucleotide - reduced => 14-methyl-hexa-decanoyl-ACP + Nicotinamide adenine dinucleotide  (cytosol)
   Genes: g.878.peg.3674

55. enoyl-[acyl-carrier-protein] reductase (NADH) (n-C10:0), EC 1.3.1.9
   proton + Nicotinamide adenine dinucleotide - reduced + trans-Dec-2-enoyl-[acyl-carrier protein] => Decanoyl-ACP (n-C10:0ACP) + Nicotinamide adenine dinucleotide  (cytosol)
   Genes: g.878.peg.3674

56. 3-oxoacyl-[acyl-carrier-protein] synthase (n-C12:0), EC 2.3.1.41
   Decanoyl-ACP (n-C10:0ACP) + proton + Malonyl-[acyl-carrier protein] => 3-Oxododecanoyl-[acyl-carrier protein] + acyl carrier protein + Carbon dioxide  (cytosol)
   Genes: (g.878.peg.2033 or g.878.peg.870) and g.878.peg.674

57. 3-oxoacyl-[acyl-carrier-protein] reductase (n-C12:0), EC 1.1.1.100
   3-Oxododecanoyl-[acyl-carrier protein] + proton + Nicotinamide adenine dinucleotide phosphate - reduced <=> (R)-3-Hydroxydodecanoyl-[acyl-carrier protein] + Nicotinamide adenine dinucleotide phosphate  (cytosol)
   Genes: g.878.peg.212 or g.878.peg.602 or g.878.peg.421 or g.878.peg.1944 or g.878.peg.1948 or g.878.peg.2927 or g.878.peg.2276 or g.878.peg.2462 or g.878.peg.1613 or g.878.peg.3558 or g.878.peg.3945 or g.878.peg.33 or g.878.peg.3654 or g.878.peg.3385 or g.878.peg.110 or g.878.peg.3345 or g.878.peg.1763 or g.878.peg.3672 or g.878.peg.2543

58. 10-methyl-trans-undec-2-enoyl-ACPNAD+ oxidoreductase (A-specific), EC 1.3.1.9
   10-methyl-trans-undec-2-enoyl-ACP + proton + Nicotinamide adenine dinucleotide - reduced => 10-methyl-undecanoyl-ACP + Nicotinamide adenine dinucleotide  (cytosol)
   Genes: g.878.peg.3674

59. 10-methyl-undecanoyl-ACPmalonyl-[acyl-carrier-protein] C-acyltransferase (decarboxylating), EC 2.3.1.41
   10-methyl-undecanoyl-ACP + proton + Malonyl-[acyl-carrier protein] => 12-methyl-3-oxo-tridecanoyl-ACP + acyl carrier protein + Carbon dioxide  (cytosol)
   Genes: (g.878.peg.2033 or g.878.peg.870) and g.878.peg.674

60. 12-methyl-3-oxo-tridecanoyl-ACPNADP+ oxidoreductase, EC 1.1.1.100
   12-methyl-3-oxo-tridecanoyl-ACP + proton + Nicotinamide adenine dinucleotide phosphate - reduced <=> 12-methyl-3-hydroxy-tridecanoyl-ACP + Nicotinamide adenine dinucleotide phosphate  (cytosol)
   Genes: g.878.peg.602 or g.878.peg.212 or g.878.peg.1944 or g.878.peg.421 or g.878.peg.1948 or g.878.peg.33 or g.878.peg.2462 or g.878.peg.3558 or g.878.peg.2276 or g.878.peg.2927 or g.878.peg.1613 or g.878.peg.3945 or g.878.peg.3654 or g.878.peg.3385 or g.878.peg.110 or g.878.peg.3345 or g.878.peg.1763 or g.878.peg.2543 or g.878.peg.3672

61. enoyl-[acyl-carrier-protein] reductase (NADH) (n-C12:0), EC 1.3.1.9
   proton + Nicotinamide adenine dinucleotide - reduced + trans-Dodec-2-enoyl-[acyl-carrier protein] => Dodecanoyl-ACP (n-C12:0ACP) + Nicotinamide adenine dinucleotide  (cytosol)
   Genes: g.878.peg.3674

62. 3-oxoacyl-[acyl-carrier-protein] synthase (n-C14:0), EC 2.3.1.41
   Dodecanoyl-ACP (n-C12:0ACP) + proton + Malonyl-[acyl-carrier protein] => 3-Oxotetradecanoyl-[acyl-carrier protein] + acyl carrier protein + Carbon dioxide  (cytosol)
   Genes: g.878.peg.674 and (g.878.peg.2033 or g.878.peg.870)

63. 3-oxoacyl-[acyl-carrier-protein] reductase (n-C14:0), EC 1.1.1.100
   3-Oxotetradecanoyl-[acyl-carrier protein] + proton + Nicotinamide adenine dinucleotide phosphate - reduced <=> (R)-3-Hydroxytetradecanoyl-[acyl-carrier protein] + Nicotinamide adenine dinucleotide phosphate  (cytosol)
   Genes: g.878.peg.3654 or g.878.peg.3385 or g.878.peg.1763 or g.878.peg.3345 or g.878.peg.110 or g.878.peg.3672 or g.878.peg.2543 or g.878.peg.212 or g.878.peg.602 or g.878.peg.1944 or g.878.peg.421 or g.878.peg.1948 or g.878.peg.1613 or g.878.peg.2927 or g.878.peg.2462 or g.878.peg.3558 or g.878.peg.2276 or g.878.peg.3945 or g.878.peg.33

64. 12-methyl-trans-tridec-2-enoyl-ACPNAD+ oxidoreductase (A-specific), EC 1.3.1.9
   12-methyl-trans-tridec-2-enoyl-ACP + proton + Nicotinamide adenine dinucleotide - reduced => 12-methyl-tridecanoyl-ACP + Nicotinamide adenine dinucleotide  (cytosol)
   Genes: g.878.peg.3674

65. 12-methyl-tridecanoyl-ACPmalonyl-[acyl-carrier-protein] C-acyltransferase (decarboxylating), EC 2.3.1.41
   12-methyl-tridecanoyl-ACP + proton + Malonyl-[acyl-carrier protein] => 14-methyl-3-oxo-pentadecanoyl-ACP + acyl carrier protein + Carbon dioxide  (cytosol)
   Genes: (g.878.peg.2033 or g.878.peg.870) and g.878.peg.674

66. 14-methyl-3-oxo-pentadecanoyl-ACPNADP+ oxidoreductase, EC 1.1.1.100
   14-methyl-3-oxo-pentadecanoyl-ACP + proton + Nicotinamide adenine dinucleotide phosphate - reduced <=> 14-methyl-3-hydroxy-pentadecanoyl-ACP + Nicotinamide adenine dinucleotide phosphate  (cytosol)
   Genes: g.878.peg.2543 or g.878.peg.3672 or g.878.peg.110 or g.878.peg.3345 or g.878.peg.1763 or g.878.peg.3385 or g.878.peg.3654 or g.878.peg.33 or g.878.peg.3945 or g.878.peg.2927 or g.878.peg.2276 or g.878.peg.1613 or g.878.peg.3558 or g.878.peg.2462 or g.878.peg.1948 or g.878.peg.1944 or g.878.peg.421 or g.878.peg.602 or g.878.peg.212

67. enoyl-[acyl-carrier-protein] reductase (NADH) (n-C14:0), EC 1.3.1.9
   proton + Nicotinamide adenine dinucleotide - reduced + trans-Tetradec-2-enoyl-[acyl-carrier protein] => Myristoyl-ACP (n-C14:0ACP) + Nicotinamide adenine dinucleotide  (cytosol)
   Genes: g.878.peg.3674

68. 3-oxoacyl-[acyl-carrier-protein] synthase (n-C16:0), EC 2.3.1.41
   proton + Malonyl-[acyl-carrier protein] + Myristoyl-ACP (n-C14:0ACP) => 3-Oxohexadecanoyl-[acyl-carrier protein] + acyl carrier protein + Carbon dioxide  (cytosol)
   Genes: g.878.peg.674 and (g.878.peg.2033 or g.878.peg.870)